Pyruvate metabolism in unclassified Oscillospiraceae (metagenomic species pangenome msp_1105)
Subsystem of Gut microbiome atlas model msp_1105, a genome-scale metabolic model of unclassified Oscillospiraceae (metagenomic species pangenome msp_1105). It holds 6 reactions.
The model file names no subsystems; reactions are grouped by the subsystem or pathway that their identifiers have in BiGG, VMH, KEGG or MetaCyc, so a group may be only a fragment of its pathway.

- PPi + AMP + Phosphoenolpyruvate -> ATP + Phosphate + Pyruvate + H+ in the cytosol. ATP:pyruvate,orthophosphate phosphotransferase (EC 2.7.9.1), no gene assigned.
- NAD + L-Malate <-> NADH + CO2 + Pyruvate in the cytosol. (S)-Malate:NADP+ oxidoreductase(oxaloacetate-decarboxylating) (EC 1.1.1.38, 1.1.1.39, 1.1.1.40, 4.1.1.3), no gene assigned.
- NADP + L-Malate <-> NADPH + CO2 + Pyruvate in the cytosol. (S)-Malate:NADP+ oxidoreductase(oxaloacetate-decarboxylating) (EC 1.1.1.38, 1.1.1.39, 1.1.1.40, 4.1.1.3), no gene assigned.
- Oxaloacetate + H+ -> CO2 + Pyruvate in the cytosol. Oxaloacetate carboxy-lyase (EC 4.1.1.3), no gene assigned.
- Phosphoenolpyruvate + NDP -> Pyruvate + NTP in the cytosol. NTP:pyruvate O2-phosphotransferase (EC 2.7.1.40), no gene assigned.
- (R)-S-Lactoylglutathione -> GSH + 2-Oxopropanal in the cytosol. (R)-S-Lactoylglutathione methylglyoxal-lyase (isomerizing) (EC 4.4.1.5), no gene assigned.